Lipoprotein biosynthesis (signal peptide cleavage) in Engelhardtia mirabilis

Class: Protein modification. Proteins placed by automatic annotation (unreviewed entries).

Other members. Genes: lspA (Pla133_30010, A0A518BLS0)
